A KEGG organism pathway
Organism: Streptomyces spinosirectus (Prokaryotes > Bacteria > Actinomycetota > Streptomyces)
The steps and any description are KEGG's general ones. This genome's genes are matched to them by orthology.

[Reactions]
  2-Oxo-2,3-dihydrofuran-5-acetate => 3-Oxoadipate. 2-Oxo-2,3-dihydrofuran-5-acetate + H2O <=> 3-Oxoadipate (R02991, EC 3.1.1.24). Catalysed by 3-oxoadipate enol-lactonase / 4-carboxymuconolactone decarboxylase: LXH13_31445, pcaD (LXH13_32985).
  Cyclohexane-1-carboxylate => trans-4-Hydroxycyclohexanecarboxylate. Cyclohexane-1-carboxylate + 2 Reduced ferredoxin + Oxygen + 2 H+ <=> trans-4-Hydroxycyclohexanecarboxylate + 2 Oxidized ferredoxin + H2O (R13327, EC 1.14.15.40). Catalysed by 3-phenylpropionate/trans-cinnamate dioxygenase ferredoxin reductase component: LXH13_11095, LXH13_13305, LXH13_02815; ferredoxin, 2Fe-2S: LXH13_02870.
  2-Hydroxymuconate <=> gamma-Oxalocrotonate (R03966, EC 5.3.2.6). Catalysed by 4-oxalocrotonate tautomerase: LXH13_23585, LXH13_00685.
  Benzene-1,2,4-triol => 3-Hydroxy-cis,cis-muconate. Benzene-1,2,4-triol + Oxygen <=> 3-Hydroxy-cis,cis-muconate (R04061, EC 1.13.11.37). Catalysed by hydroxyquinol 1,2-dioxygenase: LXH13_00205, LXH13_34005.
  2-Maleylacetate => 3-Oxoadipate. 3-Oxoadipate + NAD+ <=> 2-Maleylacetate + NADH + H+ (R02988, EC 1.3.1.32). Catalysed by maleylacetate reductase: LXH13_34010, LXH13_00210.
  3-Oxoadipyl-CoA => Succinyl-CoA + Acetyl-CoA. Succinyl-CoA + Acetyl-CoA <=> CoA + 3-Oxoadipyl-CoA (R00829, EC 2.3.1.16). Catalysed by acetyl-CoA acyltransferase: LXH13_12465, LXH13_30170, LXH13_06500.
  2-Maleylacetate => 3-Oxoadipate. 3-Oxoadipate + NADP+ <=> 2-Maleylacetate + NADPH + H+ (R02989, EC 1.3.1.32). Catalysed by maleylacetate reductase: LXH13_34010, LXH13_00210.
  3,4-Dihydroxybenzoate => 3-Carboxy-cis,cis-muconate. 3,4-Dihydroxybenzoate + Oxygen <=> 3-Carboxy-cis,cis-muconate (R01631, EC 1.13.11.3). Catalysed by protocatechuate 3,4-dioxygenase, alpha subunit: pcaG (LXH13_32995); protocatechuate 3,4-dioxygenase, beta subunit: pcaH (LXH13_33000).
  3-Carboxy-cis,cis-muconate => 2-Carboxy-2,5-dihydro-5-oxofuran-2-acetate. 2-Carboxy-2,5-dihydro-5-oxofuran-2-acetate <=> 3-Carboxy-cis,cis-muconate (R03307, EC 5.5.1.2). Catalysed by 3-carboxy-cis,cis-muconate cycloisomerase: pcaB (LXH13_32990).
  2-Carboxy-2,5-dihydro-5-oxofuran-2-acetate <=> 2-Oxo-2,3-dihydrofuran-5-acetate. 2-Carboxy-2,5-dihydro-5-oxofuran-2-acetate <=> 2-Oxo-2,3-dihydrofuran-5-acetate + CO2 (R03470, EC 4.1.1.44). Catalysed by 3-oxoadipate enol-lactonase / 4-carboxymuconolactone decarboxylase: LXH13_31445, pcaD.
  Parapyruvate => Pyruvate. Parapyruvate <=> 2 Pyruvate (R00008, EC 4.1.3.17). Catalysed by 4-hydroxy-4-methyl-2-oxoglutarate aldolase: LXH13_22265, LXH13_34025, LXH13_02830.
  4-Hydroxybenzoate <=> 3,4-Dihydroxybenzoate. 4-Hydroxybenzoate + Oxygen + NADPH + H+ <=> 3,4-Dihydroxybenzoate + NADP+ + H2O (R01298, EC 1.14.13.2). Catalysed by p-hydroxybenzoate 3-monooxygenase: LXH13_24265, LXH13_35400, LXH13_05920.
  Benzoyl-CoA => 2,3-Epoxy-2,3-dihydrobenzoyl-CoA. Benzoyl-CoA + NADPH + H+ + Oxygen <=> 2,3-Epoxy-2,3-dihydrobenzoyl-CoA + NADP+ + H2O (R09555, EC 1.14.13.208). Catalysed by benzoyl-CoA 2,3-epoxidase subunit B: boxB (LXH13_30045).
  2,3-Epoxy-2,3-dihydrobenzoyl-CoA => 3,4-Didehydroadipyl-CoA semialdehyde. 2,3-Epoxy-2,3-dihydrobenzoyl-CoA + 2 H2O <=> 3,4-Didehydroadipyl-CoA semialdehyde + Formate (R09556, EC 4.1.2.44). Catalysed by benzoyl-CoA-dihydrodiol lyase: boxC (LXH13_30050).
  3-Hydroxypimeloyl-CoA => 3-Oxopimeloyl-CoA. 3-Hydroxypimeloyl-CoA + NAD+ <=> 3-Oxopimeloyl-CoA + NADH + H+ (R05305, EC 1.1.1.35). Catalysed by 3-hydroxyacyl-CoA dehydrogenase / enoyl-CoA hydratase / 3-hydroxybutyryl-CoA epimerase: LXH13_33205.
  3-Oxopimeloyl-CoA => Glutaryl-CoA. 3-Oxopimeloyl-CoA + CoA <=> Glutaryl-CoA + Acetyl-CoA (R05586, EC 2.3.1.16). Catalysed by acetyl-CoA acyltransferase: LXH13_12465, LXH13_30170, LXH13_06500.
  Glutaryl-CoA => Crotonoyl-CoA. Glutaryl-CoA + Electron-transferring flavoprotein <=> Crotonoyl-CoA + Reduced electron-transferring flavoprotein + CO2 (R02488, EC 1.3.8.6). Catalysed by glutaryl-CoA dehydrogenase: LXH13_08930.
  Crotonoyl-CoA => (S)-3-Hydroxybutanoyl-CoA. (S)-3-Hydroxybutanoyl-CoA <=> Crotonoyl-CoA + H2O (R03026, EC 4.2.1.17). Catalysed by enoyl-CoA hydratase: LXH13_27565; 3-hydroxyacyl-CoA dehydrogenase / enoyl-CoA hydratase / 3-hydroxybutyryl-CoA epimerase: LXH13_33205.
  (S)-3-Hydroxybutanoyl-CoA => Acetoacetyl-CoA. (S)-3-Hydroxybutanoyl-CoA + NADP+ <=> Acetoacetyl-CoA + NADPH + H+ (R01976, EC 1.1.1.157). Catalysed by 3-hydroxybutyryl-CoA dehydrogenase: LXH13_07940, LXH13_20345, LXH13_27215, LXH13_31710, LXH13_03470.
  Acetoacetyl-CoA => Acetyl-CoA. 2 Acetyl-CoA <=> CoA + Acetoacetyl-CoA (R00238, EC 2.3.1.16, 2.3.1.9). Catalysed by acetyl-CoA C-acetyltransferase: LXH13_10630, LXH13_12625, LXH13_24290, LXH13_27285, LXH13_33200, LXH13_02955; acetyl-CoA acyltransferase: LXH13_12465, LXH13_30170, LXH13_06500.
  2,3-Dihydroxybenzoate => Catechol. 2,3-Dihydroxybenzoate <=> Catechol + CO2 (R00821, EC 4.1.1.46). Catalysed by 2,3-dihydroxybenzoate decarboxylase: LXH13_05050.
  2-Pyrone-4,6-dicarboxylate => (1E)-4-Oxobut-1-ene-1,2,4-tricarboxylate. 2-Pyrone-4,6-dicarboxylate + H2O <=> (1E)-4-Oxobut-1-ene-1,2,4-tricarboxylate (R04277, EC 3.1.1.57). Catalysed by 2-pyrone-4,6-dicarboxylate lactonase: LXH13_37095.
  (1E)-4-Oxobut-1-ene-1,2,4-tricarboxylate => 4-Carboxy-4-hydroxy-2-oxoadipate. 4-Carboxy-4-hydroxy-2-oxoadipate <=> (1E)-4-Oxobut-1-ene-1,2,4-tricarboxylate + H2O (R04478, EC 4.2.1.83). Catalysed by 4-oxalmesaconate hydratase: LXH13_37100, LXH13_38800, LXH13_02825; 4-oxalomesaconate hydratase: LXH13_34020.
  4-Carboxy-4-hydroxy-2-oxoadipate <=> Oxaloacetate + Pyruvate (R00350, EC 4.1.3.17). Catalysed by 4-hydroxy-4-methyl-2-oxoglutarate aldolase: LXH13_22265, LXH13_34025, LXH13_02830.
  (1E)-4-Oxobut-1-ene-1,2,4-tricarboxylate <=> (1E,3E)-4-Hydroxybuta-1,3-diene-1,2,4-tricarboxylate (R07839, EC 5.3.2.8). Catalysed by 4-oxalomesaconate tautomerase: LXH13_34030.

[Compounds on the reference map, across all species]
Pyruvate; Acetyl-CoA; Oxaloacetate; Acetaldehyde; Catechol; Succinyl-CoA; Phenol; 4-Hydroxybenzoate; Benzoate; 2,3-Dihydroxybenzoate; 3,4-Dihydroxybenzoate; Acetoacetyl-CoA; Benzoyl-CoA; Glutaryl-CoA; Hydroquinone; 3-Hydroxybenzoate; 2-Hydroxy-2,4-pentadienoate; 2,5-Dihydroxybenzoate; 2-Hydroxymuconate semialdehyde; 3-Oxoadipate; Crotonoyl-CoA; Pimeloyl-CoA; (S)-3-Hydroxybutanoyl-CoA; 3-Carboxy-cis,cis-muconate; 2-Carboxy-2,5-dihydro-5-oxofuran-2-acetate; Benzene; Resorcinol; 2-Maleylacetate; 3-Oxoadipyl-CoA; Glutaconyl-1-CoA; cis,cis-Muconate; 2-Hydroxymuconate; 4-Methoxybenzoate; Benzene-1,2,4-triol; 4-Hydroxybenzoyl-CoA; gamma-Oxalocrotonate; 2-Oxo-2,3-dihydrofuran-5-acetate; 4-Hydroxy-2-oxopentanoate; 2-Pyrone-4,6-dicarboxylate; 3-Hydroxy-cis,cis-muconate; 4-Oxocyclohexanecarboxylate; cis-1,2-Dihydrobenzene-1,2-diol; 4-Carboxy-4-hydroxy-2-oxoadipate; (1E,3E)-4-Hydroxybuta-1,3-diene-1,2,4-tricarboxylate; trans-4-Hydroxycyclohexanecarboxylate; (1E)-4-Oxobut-1-ene-1,2,4-tricarboxylate; 3-Carboxy-2-hydroxymuconate semialdehyde; 4-Carboxy-2-hydroxymuconate semialdehyde; 3-Carboxy-2,5-dihydro-5-oxofuran-2-acetate; 2-Hydroxy-2-hydropyrone-4,6-dicarboxylate; Parapyruvate; 4-Methylene-2-oxoglutarate; (1R,6S)-1,6-Dihydroxycyclohexa-2,4-diene-1-carboxylate; Cyclohexa-1,5-diene-1-carbonyl-CoA; 2-Aminobenzenesulfonate; 3-Sulfocatechol; 3-Hydroxypimeloyl-CoA; 3-Oxopimeloyl-CoA; 6-Carboxyhex-2-enoyl-CoA; 6-Hydroxycyclohex-1-ene-1-carbonyl-CoA; Cyclohexa-2,5-diene-1-carbonyl-CoA; Cyclohexa-1,4-diene-1-carbonyl-CoA; Cyclohex-1-ene-1-carbonyl-CoA; 2-Hydroxycyclohexane-1-carbonyl-CoA; 2-Oxocyclohexane-1-carbonyl-CoA; 6-Oxocyclohex-1-ene-1-carbonyl-CoA; Cyclohexane-1-carboxylate; Cyclohexane-1-carbonyl-CoA; 5-Carboxy-2-pentenoyl-CoA; (S)-5-Oxo-2,5-dihydrofuran-2-acetate; 3,4-Didehydroadipyl-CoA; 3,4-Didehydroadipyl-CoA semialdehyde; 2,3-Epoxy-2,3-dihydrobenzoyl-CoA; 2,6-Dihydroxybenzoate; cis-4-Hydroxycyclohexane-1-carboxylate; 4-Oxocyclohex-2-ene-1-carboxylate; 4-Oxocyclohex-2,5-dienecarboxylate

The pathway described above: Benzoate degradation - Streptomyces spinosirectus
KEGG pathway sspn00362
Class: Metabolism > Xenobiotics biodegradation and metabolism

[Related pathways]
  Glycolysis / Gluconeogenesis; Citrate cycle (TCA cycle); Tyrosine metabolism; Phenylalanine metabolism; Chlorocyclohexane and chlorobenzene degradation; Aminobenzoate degradation; Folate biosynthesis
